L-proline biosynthesis in Thermoplasma acidophilum DSM 1728

Class: Amino-acid biosynthesis. Proteins placed by automatic annotation (unreviewed entries).

Sub-pathway: L-proline from L-glutamate 5-semialdehyde
Step 1 of 1: pyrroline-5-carboxylate reductase (EC 1.5.1.2). Genes: proC (Ta0139, Q9HLT6)
  L-proline + NADP(+) = (S)-1-pyrroline-5-carboxylate + NADPH + 2 H(+) [RHEA:14109]
  L-proline + NAD(+) = (S)-1-pyrroline-5-carboxylate + NADH + 2 H(+) [RHEA:14105]
